Ubiquinone and other terpenoid-quinone biosynthesis in Candidatus Desulforudis audaxviator MP104C
Subsystem of KBase model GCF_000018425.1, a genome-scale metabolic model of Candidatus Desulforudis audaxviator MP104C. It holds 11 reactions and 3 genes.
The model file names no subsystems; reactions are grouped by the subsystem or pathway that their identifiers have in BiGG, VMH, KEGG or MetaCyc, so a group may be only a fragment of its pathway.

1. L-Tyrosine:2-oxoglutarate aminotransferase (rxn00527_c0), EC 2.6.1.1, 2.6.1.5, 2.6.1.57
   2-Oxoglutarate + L-Tyrosine <-> L-Glutamate + p-hydroxyphenylpyruvate  (cytosol)
   Genes: (DAUD_RS11065 and DAUD_RS08140) or DAUD_RS08260

2. Chorismate hydroxymutase (rxn01258_c0), EC 5.4.4.2, 5.4.99.6
   Chorismate -> Isochorismate  (cytosol)

3. (1R,6R)-6-hydroxy-2-succinylcyclohexa-2,4-diene-1-carboxylate hydrolyase (2-succinylbenzoate-forming) (rxn02832_c0), EC 4.2.1.113
   SHCHC -> H2O + Succinylbenzoate  (cytosol)

4. O-Succinylbenzoate:CoA ligase (AMP-forming) (rxn02831_c0), EC 6.2.1.26
   ATP + CoA + Succinylbenzoate -> PPi + AMP + H+ + Succinylbenzoyl-CoA  (cytosol)

5. O-Succinylbenzoyl-CoA 1,4-dihydroxy-2-naphthoate-lyase (rxn02898_c0), EC 4.1.3.36
   Succinylbenzoyl-CoA -> CoA + 1-4-Dihydroxy-2-naphthoate  (cytosol)

6. all-trans-octaprenyl-diphosphate:4-hydroxybenzoate 3-octaprenyltransferase (rxn03893_c0), EC 2.5.1.-, 2.5.1.39
   4-Hydroxybenzoate + Farnesylfarnesylgeraniol -> PPi + H+ + 3-Octaprenyl-4-hydroxybenzoate  (cytosol)

7. 3-octaprenyl-4-hydroxybenzoate carboxy-lyase (rxn03393_c0), EC 4.1.1.-
   H+ + 3-Octaprenyl-4-hydroxybenzoate -> CO2 + 2-Octaprenylphenol  (cytosol)

8. S-adenosyl-L-methionine:3-(all-trans-octaprenyl)benzene-1,2-diol 2-O-methyltransferase (rxn03395_c0), EC 2.1.1.222
   S-Adenosyl-L-methionine + 2-Octaprenyl-6-hydroxyphenol -> S-Adenosyl-homocysteine + H+ + 2-Octaprenyl-6-methoxyphenol  (cytosol)

9. rxn03397_c0, EC 2.1.1.201
   S-Adenosyl-L-methionine + 2-Octaprenyl-6-methoxy-1,4-benzoquinone -> S-Adenosyl-homocysteine + H+ + 2-Octaprenyl-3-methyl-6-methoxy-1,4-benzoquinone  (cytosol)

10. 2-Octaprenyl-3-methyl-6-methoxy-1,4-benzoquinone ,NADPH2:oxygen oxidoreductase (rxn04139_c0), EC 1.14.13.-
   NADPH + O2 + H+ + 2-Octaprenyl-3-methyl-6-methoxy-1,4-benzoquinone -> H2O + NADP + 2-Octaprenyl-3-methyl-5-hydroxy-6-methoxy-1,4-benzoquinone  (cytosol)

11. 3-demethylubiquinone-9 3-o-methyltransferase (rxn11946_c0), EC 2.1.1.64
   S-Adenosyl-L-methionine + 2-Octaprenyl-3-methyl-5-hydroxy-6-methoxy-1,4-benzoquinone -> S-Adenosyl-homocysteine + H+ + Ubiquinone-8  (cytosol)